Organism: Flavobacterium segetis. Proteins placed by automatic annotation (unreviewed entries).

Sub-pathway: L-cysteine from L-serine
Step 2 of 2: cysteine synthase (EC 2.5.1.47). Genes: SAMN05444396_11345 (A0A1M5JWF5)
  O-acetyl-L-serine + hydrogen sulfide = L-cysteine + acetate [RHEA:14829]

Pathway: L-cysteine biosynthesis (amino-acid biosynthesis) in Flavobacterium segetis.
